Organism: Salinimonas iocasae. Proteins placed by automatic annotation (unreviewed entries).

Sub-pathway: L-serine from 3-phospho-D-glycerate
Step 1 of 3: phosphoglycerate dehydrogenase (EC 1.1.1.95); 2-oxoglutarate reductase (EC 1.1.1.399). Genes: serA (FBQ74_04585, A0A5B7YBC0)
  (2R)-3-phosphoglycerate + NAD(+) = 3-phosphooxypyruvate + NADH + H(+) [RHEA:12641]
  (R)-2-hydroxyglutarate + NAD(+) = 2-oxoglutarate + NADH + H(+) [RHEA:49612]
Step 2 of 3: phosphoserine transaminase (EC 2.6.1.52). Genes: serC (FBQ74_07835, A0A5B7YCW4)
  O-phospho-L-serine + 2-oxoglutarate = 3-phosphooxypyruvate + L-glutamate [RHEA:14329]
  4-(phosphooxy)-L-threonine + 2-oxoglutarate = (R)-3-hydroxy-2-oxo-4-phosphooxybutanoate + L-glutamate [RHEA:16573]
Step 3 of 3: phosphoserine phosphatase (EC 3.1.3.3). Genes: serB (FBQ74_05825, A0A5B7YH48)
  O-phospho-D-serine + H2O = D-serine + phosphate [RHEA:24873]
  O-phospho-L-serine + H2O = L-serine + phosphate [RHEA:21208]

Pathway: L-serine biosynthesis (amino-acid biosynthesis) in Salinimonas iocasae.
